1,6-anhydro-N-acetylmuramate degradation in Hymenobacter psychrotolerans DSM 18569

Class: Amino-sugar metabolism. Proteins placed by automatic annotation (unreviewed entries).

Member: anhydro-N-acetylmuramic acid kinase (EC 2.7.1.170). Genes: anmK (SAMN02746009_00694, A0A1M6RFJ7)
  1,6-anhydro-N-acetyl-beta-muramate + ATP + H2O = N-acetyl-D-muramate 6-phosphate + ADP + H(+) [RHEA:24952]
